Siroheme biosynthesis in Thiomonas delicata

Class: Porphyrin-containing compound metabolism. Proteins placed by automatic annotation (unreviewed entries).

Other members. Genes: cobA (THIARS_60646, A0A238D3R8), THIARS_70726 (A0A238D714)
